Pathway: Sphingolipid metabolism - Temnothorax americanus
KEGG pathway tame00600
Organism: Temnothorax americanus (Eukaryotes > Animals > Insects > Hymenoptera)
Projected from a reference pathway through KEGG orthologs, so not all of it need apply to this organism.
Only part of this genome's gene assignments is listed here.
Class: Metabolism > Lipid metabolism

Sphingosine biosynthesis (module M00099, complete in this genome)
(1) Palmitoyl-CoA => 3-Dehydrosphinganine. Palmitoyl-CoA + L-Serine <=> 3-Dehydrosphinganine + CoA + CO2 (R01281, EC 2.3.1.50). Catalysed by serine palmitoyltransferase: Lace (143893758), Spt-i (143898359), 143900876.
(2) 3-Dehydrosphinganine => Sphinganine. Sphinganine + NADP+ <=> 3-Dehydrosphinganine + NADPH + H+ (R02978, EC 1.1.1.102). Catalysed by 3-dehydrosphinganine reductase: Kdsr (143901832).
(3) Sphinganine => Dihydroceramide. Acyl-CoA + Sphinganine <=> CoA + Dihydroceramide (R06517, EC 2.3.1.291). Catalysed by sphingoid base N-palmitoyltransferase: Schlank (143906895).
(4) Dihydroceramide => N-Acylsphingosine. Dihydroceramide + 2 Ferrocytochrome b5 + Oxygen + 2 H+ <=> N-Acylsphingosine + 2 Ferricytochrome b5 + 2 H2O (R06519, EC 1.14.19.17). Catalysed by sphingolipid 4-desaturase/C4-monooxygenase: Ifc (143897403).
(5) N-Acylsphingosine => Sphingosine. N-Acylsphingosine + H2O <=> Fatty acid + Sphingosine (R01494, EC 3.5.1.23). Catalysed by alkaline ceramidase: Bwa (143895040); neutral ceramidase: Cdase (143900881).

Sphingosine degradation (module M00100, complete in this genome)
(1) Sphingosine => Sphingosine 1-phosphate. Sphingosine + ATP <=> Sphingosine 1-phosphate + ADP (R01926, EC 2.7.1.91). Catalysed by sphingosine kinase: Sk2 (143900134).
(2) Sphingosine 1-phosphate => Ethanolamine phosphate. Sphingosine 1-phosphate <=> Ethanolamine phosphate + Hexadecenal (R06516, EC 4.1.2.27). Catalysed by sphinganine-1-phosphate aldolase: Sply (143899773).

Further reactions
  N-Acylsphingosine => Glucosylceramide. UDP-glucose + N-Acylsphingosine <=> UDP + Glucosylceramide (R01497, EC 2.4.1.80). Catalysed by ceramide glucosyltransferase: Glct (143893722).
  Dihydroceramide => Sphinganine. Dihydroceramide + H2O <=> Fatty acid + Sphinganine (R06518, EC 3.5.1.23). Catalysed by neutral ceramidase: Cdase.
  Sphinganine => Sphinganine 1-phosphate. ATP + Sphinganine <=> ADP + Sphinganine 1-phosphate (R02976, EC 2.7.1.91). Catalysed by sphingosine kinase: Sk2.
  Sphinganine 1-phosphate => Ethanolamine phosphate. Sphinganine 1-phosphate <=> Ethanolamine phosphate + Hexadecanal (R02464, EC 4.1.2.27). Catalysed by sphinganine-1-phosphate aldolase: Sply.
  Sphinganine 1-phosphate => Sphinganine. Sphinganine 1-phosphate + H2O <=> Sphinganine + Orthophosphate (R06520, EC 3.1.3.4). Catalysed by phospholipid phosphatase: Wun (143898033), 143900826; sphingosine-1-phosphate phosphatase 1: 143893638.
  Phytoceramide => Phytosphingosine. Phytoceramide + H2O <=> Fatty acid + Phytosphingosine (R06528, EC 3.5.1.23). Catalysed by neutral ceramidase: Cdase.
  N-Acylsphingosine => Ceramide 1-phosphate. ATP + N-Acylsphingosine <=> ADP + Ceramide 1-phosphate (R01495, EC 2.7.1.138). Catalysed by ceramide kinase: Cerk (143904297).
  Ceramide 1-phosphate => N-Acylsphingosine. Ceramide 1-phosphate + H2O <=> N-Acylsphingosine + Orthophosphate (R06522, EC 3.1.3.4). Catalysed by phospholipid phosphatase: Wun, 143900826; sphingosine-1-phosphate phosphatase 1: 143893638.
  N-Acylsphingosine => Ceramide phosphoethanolamine. CDP-ethanolamine + N-Acylsphingosine <=> CMP + Ceramide phosphoethanolamine (R01503, EC 2.7.8.48). Catalysed by ceramide phosphoethanolamine synthase: 143907799.
  Sphingomyelin => N-Acylsphingosine. Sphingomyelin + H2O <=> N-Acylsphingosine + Choline phosphate (R02541, EC 3.1.4.12). Catalysed by sphingomyelin phosphodiesterase: 143894624; sphingomyelin phosphodiesterase 2: Nsmase (143893326); sphingomyelin phosphodiesterase 4: 143900169.
  N-Acylsphingosine <=> Sphingomyelin. N-Acylsphingosine + Phosphatidylcholine <=> Sphingomyelin + 1,2-Diacyl-sn-glycerol (R08969, EC 2.7.8.27). Catalysed by sphingomyelin synthase / ceramide phosphoethanolamine synthase / phosphatidylethanolamine phospholipase C: 143904157.
  N-Acylsphingosine => Ceramide phosphoethanolamine. Phosphatidylethanolamine + N-Acylsphingosine <=> Ceramide phosphoethanolamine + 1,2-Diacyl-sn-glycerol (R13541, EC 2.7.8.48). Catalysed by sphingomyelin synthase / ceramide phosphoethanolamine synthase / phosphatidylethanolamine phospholipase C: 143904157; ceramide phosphoethanolamine synthase / phosphatidylethanolamine phospholipase C: Smsr (143906858).
  Sphingosine => N-Acylsphingosine. Acyl-CoA + Sphingosine <=> CoA + N-Acylsphingosine (R01496, EC 2.3.1.291). Catalysed by sphingoid base N-palmitoyltransferase: Schlank.
  Lactosylceramide => Glucosylceramide. Lactosylceramide + H2O <=> Glucosylceramide + D-Galactose (R03355, EC 3.2.1.23). Catalysed by beta-galactosidase: 143906688.
  Sphingosine 1-phosphate => Sphingosine. Sphingosine 1-phosphate + H2O <=> Sphingosine + Orthophosphate (R06521, EC 3.1.3.4). Catalysed by phospholipid phosphatase: Wun, 143900826; sphingosine-1-phosphate phosphatase 1: 143893638.
  D-Galactosyl-N-acetyl-D-galactosaminyl-(N-acetylneuraminyl)-D-galactosyl-D-glucosylceramide => N-Acetyl-D-galactosaminyl-(N-acetylneuraminyl)-D-galactosyl-D-glucosylceramide. D-Galactosyl-N-acetyl-D-galactosaminyl-(N-acetylneuraminyl)-D-galactosyl-D-glucosylceramide + H2O <=> N-Acetyl-D-galactosaminyl-(N-acetylneuraminyl)-D-galactosyl-D-glucosylceramide + D-Galactose (R04633, EC 3.2.1.23). Catalysed by beta-galactosidase: 143906688.
  GA1 => GA2. GA1 + H2O <=> GA2 + D-Galactose (R05112, EC 3.2.1.23). Catalysed by beta-galactosidase: 143906688.

Other genes on the map
  Sap-r (143904092): saposin [K12382]

Modules complete in this genome
  Sphingosine biosynthesis (M00099)
  Sphingosine degradation (M00100)
  Ceramide biosynthesis (M00094)
